A KEGG organism pathway
Organism: Cryptococcus depauperatus (Eukaryotes > Fungi > Basidiomycetes > Tremellomycetes)
The steps and any description are KEGG's general ones. This genome's genes are matched to them by orthology.

Reaction sequence 1
1) Palmitoyl-CoA + L-Serine => 3-Dehydrosphinganine. Palmitoyl-CoA + L-Serine <=> 3-Dehydrosphinganine + CoA + CO2 (R01281, EC 2.3.1.50). Catalysed by serine palmitoyltransferase: L203_104784 (91088994), L203_105972 (91090180).
2) 3-Dehydrosphinganine => Sphinganine. Sphinganine + NADP+ <=> 3-Dehydrosphinganine + NADPH + H+ (R02978, EC 1.1.1.102). Catalysed by 3-dehydrosphinganine reductase: L203_101249 (91085463).
3) Sphinganine => Dihydroceramide. Acyl-CoA + Sphinganine <=> CoA + Dihydroceramide (R06517, EC 2.3.1.297). Catalysed by very-long-chain ceramide synthase: L203_104202 (91088412), L203_105416 (91089625), L203_105417 (91089626).
4) Dihydroceramide => N-Acylsphingosine. Dihydroceramide + 2 Ferrocytochrome b5 + Oxygen + 2 H+ <=> N-Acylsphingosine + 2 Ferricytochrome b5 + 2 H2O (R06519, EC 1.14.19.17). Catalysed by sphingolipid 4-desaturase/C4-monooxygenase: L203_104954 (91089163).

Reaction sequence 2
1) Sphingosine => Sphingosine 1-phosphate. Sphingosine + ATP <=> Sphingosine 1-phosphate + ADP (R01926, EC 2.7.1.91). Catalysed by sphingosine kinase: L203_100166 (91084382).
2) Sphingosine 1-phosphate => Ethanolamine phosphate. Sphingosine 1-phosphate <=> Ethanolamine phosphate + Hexadecenal (R06516, EC 4.1.2.27). Catalysed by sphinganine-1-phosphate aldolase: L203_102309 (91086521).

Further reactions
N-Acylsphingosine => Glucosylceramide. UDP-glucose + N-Acylsphingosine <=> UDP + Glucosylceramide (R01497, EC 2.4.1.80). Catalysed by ceramide glucosyltransferase: L203_105615 (91089824).
Dihydroceramide => Sphinganine. Dihydroceramide + H2O <=> Fatty acid + Sphinganine (R06518, EC 3.5.1.23). Catalysed by dihydroceramidase: L203_101688 (91085901).
Sphinganine => Sphinganine 1-phosphate. ATP + Sphinganine <=> ADP + Sphinganine 1-phosphate (R02976, EC 2.7.1.91). Catalysed by sphingosine kinase: L203_100166.
Sphinganine 1-phosphate => Ethanolamine phosphate. Sphinganine 1-phosphate <=> Ethanolamine phosphate + Hexadecanal (R02464, EC 4.1.2.27). Catalysed by sphinganine-1-phosphate aldolase: L203_102309.
Sphinganine 1-phosphate => Sphinganine. Sphinganine 1-phosphate + H2O <=> Sphinganine + Orthophosphate (R06520, EC 3.1.3.4, 3.1.3.-). Catalysed by dihydrosphingosine 1-phosphate phosphatase: L203_102975 (91087186).
Sphinganine => Phytosphingosine. Sphinganine + 2 Ferrocytochrome b5 + Oxygen + 2 H+ <=> Phytosphingosine + 2 Ferricytochrome b5 + H2O (R06525, EC 1.14.18.5). Catalysed by sphinganine C4-monooxygenase: L203_101957 (91086169).
Phytosphingosine => Phytoceramide. C26-CoA + Phytosphingosine <=> CoA + Phytoceramide (R06527, EC 2.3.1.297). Catalysed by very-long-chain ceramide synthase: L203_104202, L203_105416, L203_105417.
Dihydroceramide => Phytoceramide. Dihydroceramide + 2 Ferrocytochrome b5 + Oxygen + 2 H+ <=> Phytoceramide + 2 Ferricytochrome b5 + H2O (R06526, EC 1.14.18.5). Catalysed by sphinganine C4-monooxygenase: L203_101957.
Sphingomyelin => N-Acylsphingosine. Sphingomyelin + H2O <=> N-Acylsphingosine + Choline phosphate (R02541, EC 3.1.4.12). Catalysed by sphingomyelin phosphodiesterase 2: L203_100935 (91085149).

Name of this pathway: Sphingolipid metabolism - Cryptococcus depauperatus
KEGG pathway cdep00600
Class: Metabolism > Lipid metabolism

Modules complete in this genome
Sphingosine degradation (M00100)
Ceramide biosynthesis (M00094)
